A KEGG organism pathway
Organism: Sander lucioperca (pikeperch) (Eukaryotes > Animals > Fishes > other Teleostei)
The steps and any description are KEGG's general ones. This genome's genes are matched to them by orthology.

## Interactions and regulation (reference wiring, genes placed by orthology)
* col1a1a group (col1a1a, col1a1b, col1a2, col2a1b, col2a1a, col4a2, col4a1, col4a5, col4a6, col4a4, col4a3, col6a4a, col6a3, col6a2, col6a1, col9a1a, col9a1b, col9a3, col9a2, 116037233 [COL4A], 116037284 [COL4A], 116049630 [COL6A], 116051186 [COL6A], 116051188 [COL6A], 116041288 [COL9A]) activates the complex of 116044937 [ITGB1]/116064866 [ITGB1] + itga1.
* lamc1 group (lamc1, lamb1b, lamb1a, lama1, lama2, lama5, lama4, lamb2, lamb2l, lamb4, lamc2, lamc3, 116046047 [LAMA3_5], 116034590 [LAMB3]) activates the complex of 116044937 [ITGB1]/116064866 [ITGB1] + itga1.
* col1a1a group activates the complex of itga2.2 + 116044937 [ITGB1]/116064866 [ITGB1].
* lamc1 group activates the complex of itga2.2 + 116044937 [ITGB1]/116064866 [ITGB1].
* fn1a/fn1b activates the complex of itga8 + 116044937 [ITGB1]/116064866 [ITGB1].
* vtnb/vtna activates the complex of itga8 + 116044937 [ITGB1]/116064866 [ITGB1].
* tnr group (tnr, tnn, tnxba, tnca, 116050407 [TN], 116051687 [TN]) activates the complex of itga8 + 116044937 [ITGB1]/116064866 [ITGB1].
* The complex of npnta/116067082 [NPNT] + frem2a group (frem2a, frem1b, frem2b, frem1a) + fras1 activates the complex of itga8 + 116044937 [ITGB1]/116064866 [ITGB1].
* vtnb/vtna activates the complex of itgav + itgb3a/116061369 [ITGB3].
* fn1a/fn1b activates the complex of itgav + itgb3a/116061369 [ITGB3].
* vwf activates the complex of itgav + itgb3a/116061369 [ITGB3].
* col1a1a group activates cd44b.
* cd44b is linked to Hyaluronic acid via Hyaluronic acid.
* fn1a/fn1b activates cd44b.
* lamc1 group activates cd44b.
* col1a1a group activates sdc4/116066468 [SDC4].
* fn1a/fn1b activates sdc4/116066468 [SDC4].
* chad activates the complex of itga2.2 + 116044937 [ITGB1]/116064866 [ITGB1].
* lamc1 group activates the complex of itga3b/116055140 [ITGA3] + 116044937 [ITGB1]/116064866 [ITGB1].
* reln activates the complex of itga3b/116055140 [ITGA3] + 116044937 [ITGB1]/116064866 [ITGB1].
* thbs1b group (thbs1b, thbs2a, thbs4a, thbs4b, thbs3a, 116035434 [THBS1], 116055223 [THBS2S], 116061093 [THBS2S]) activates the complex of itga3b/116055140 [ITGA3] + 116044937 [ITGB1]/116064866 [ITGB1].
* col1a1a group activates the complex of itga3b/116055140 [ITGA3] + 116044937 [ITGB1]/116064866 [ITGB1].
* tnr group activates the complex of itga9 + 116044937 [ITGB1]/116064866 [ITGB1].
* col1a1a group activates the complex of itga9 + 116044937 [ITGB1]/116064866 [ITGB1].
* lamc1 group activates the complex of itga9 + 116044937 [ITGB1]/116064866 [ITGB1].
* tnr group activates the complex of itgav + itgb3a/116061369 [ITGB3].
* thbs1b group activates the complex of itgav + itgb3a/116061369 [ITGB3].
* vtnb/vtna activates itgb3a/116061369 [ITGB3].
* fn1a/fn1b activates itgb3a/116061369 [ITGB3].
* vwf activates itgb3a/116061369 [ITGB3].
* thbs1b group activates itgb3a/116061369 [ITGB3].
* thbs1b group activates sdc4/116066468 [SDC4].
* tnr group activates sdc4/116066468 [SDC4].
* lamc1 group activates sv2a group (sv2a, sv2ca, sv2ba, sv2, 116047395 [SV2], 116048660 [SV2], 116062897 [SV2]).
* fn1a/fn1b activates the complex of itga3b/116055140 [ITGA3] + 116044937 [ITGB1]/116064866 [ITGB1].
* fn1a/fn1b activates the complex of itga4 + 116044937 [ITGB1]/116064866 [ITGB1].
* col1a1a group activates the complex of itga10 + 116044937 [ITGB1]/116064866 [ITGB1].
* col1a1a group activates the complex of itga11a/116054929 [ITGA11] + 116044937 [ITGB1]/116064866 [ITGB1].
* fn1a/fn1b activates the complex of itgav + 116044937 [ITGB1]/116064866 [ITGB1].
* vtnb/vtna activates the complex of itgav + itgb5.
* fn1a/fn1b activates the complex of itgb6 + itgav.
* thbs1b group activates cd36.
* vwf activates the complex of gp9 + gp1bb.
* fn1a/fn1b activates the complex of itga5/116036792 [ITGA5] + 116044937 [ITGB1]/116064866 [ITGB1].
* lamc1 group activates the complex of itga6b/itga6a/116052581 [ITGA6] + 116044937 [ITGB1]/116064866 [ITGB1].
* vtnb/vtna activates the complex of itgav + 116044937 [ITGB1]/116064866 [ITGB1].
* tnr group activates the complex of itgb6 + itgav.
* col1a1a group activates the complex of itgb8 + itgav.
* fn1a/fn1b activates the complex of itgb8 + itgav.
* lamc1 group activates the complex of itgb8 + itgav.
* lamc1 group activates dag1/116062071 [DAG1].
* agrn activates dag1/116062071 [DAG1].
* hspg2 activates dag1/116062071 [DAG1].
* lamc1 group activates the complex of itga7 + 116044937 [ITGB1]/116064866 [ITGB1].
* fn1a/fn1b activates itga4.
* vtnb/vtna activates the complex of itgb8 + itgav.
* lamc1 group activates the complex of itgb4 + itga6b/itga6a/116052581 [ITGA6].
* hmmr is linked to Hyaluronic acid via Hyaluronic acid.

## Genes
* vwf (116045659): von Willebrand factor [K03900]
* thbs2a (116052339): thrombospondin-2 isoform X1 [K04659]
* 116055223: cartilage oligomeric matrix protein [K04659]
* thbs4a (116056906): thrombospondin-4a [K04659]
* 116061093: thrombospondin-2-like [K04659]
* thbs4b (116062975): thrombospondin-4-B [K04659]
* thbs3a (116064051): LOW QUALITY PROTEIN: thrombospondin-3a [K04659]
* lamc1 (116052729): laminin, gamma 1 [K05635]
* lamb1b (116060106): laminin, beta 1 [K05636]
* lamb1a (116061866): laminin, beta 1 [K05636]
* lama1 (116062281): laminin, alpha 1/2 [K05637]
* lama2 (116066091): laminin, alpha 1/2 [K05637]
* fn1a (116037776): fibronectin 1a isoform X1 [K05717]
* fn1b (116054713): fibronectin 1b isoform X1 [K05717]
* 116044937: integrin beta-1-like isoform X1 [K05719]
* 116064866: integrin beta-1-like isoform X1 [K05719]
* col1a1a (116045007): collagen type I alpha [K06236]
* col1a1b (116061156): collagen type I alpha [K06236]
* col1a2 (116066927): collagen type I alpha [K06236]
* 116037233: collagen alpha-4(IV) chain-like [K06237]
* 116037284: collagen alpha-5(IV) chain-like [K06237]
* col4a2 (116046826): collagen alpha-2(IV) chain isoform X1 [K06237]
* col4a1 (116046840): collagen alpha-1(IV) chain [K06237]
* col4a5 (116053245): collagen alpha-5(IV) chain isoform X2 [K06237]
* col4a6 (116053419): collagen alpha-6(IV) chain [K06237]
* col4a4 (116055556): collagen alpha-4(IV) chain [K06237]
* col4a3 (116055564): collagen alpha-5(IV) chain isoform X1 [K06237]
* 116049630: collagen alpha-2(VI) chain-like [K06238]
* col6a4a (116051184): collagen alpha-6(VI) chain isoform X1 [K06238]
* 116051186: collagen alpha-6(VI) chain-like [K06238]
* 116051188: collagen alpha-3(VI) chain-like [K06238]
* col6a3 (116053548): uncharacterized protein col6a3 isoform X1 [K06238]
* col6a2 (116055045): collagen alpha-2(VI) chain isoform X2 [K06238]
* col6a1 (116055046): collagen alpha-1(VI) chain [K06238]
* lama5 (116039172): laminin, alpha 3/5 [K06240]
* 116046047: laminin, alpha 3/5 [K06240]
* lama4 (116040351): laminin, alpha 4 [K06241]
* lamb2 (116040692): laminin, beta 2 [K06243]
* lamb2l (116040881): laminin, beta 2 [K06243]
* 116034590: laminin, beta 3 [K06244]
* lamb4 (116061865): laminin, beta 4 [K06245]
* lamc2 (116052709): laminin, gamma 2 [K06246]
* lamc3 (116062938): laminin, gamma 3 [K06247]
* chad (116061053): chondroadherin [K06248]
* reln (116038384): reelin [K06249; EC 3.4.21.-]
* vtnb (116037097): vitronectin b [K06251]
* vtna (116048306): vitronectin a isoform X1 [K06251]
* tnr (116046114): tenascin [K06252]
* tnn (116046117): tenascin [K06252]
* tnxba (116049374): tenascin [K06252]
* 116050407: tenascin [K06252]
* 116051687: tenascin [K06252]
* tnca (116062864): tenascin [K06252]
* agrn (116040744): agrin [K06254]
* hspg2 (116043712): basement membrane-specific heparan sulfate proteoglycan core protein isoform X1 [K06255]
* cd44b (116038678): CD44 antigen [K06256]
* sv2a (116036035): synaptic vesicle glycoprotein 2A [K06258]
* 116047395: synaptic vesicle glycoprotein 2A-like [K06258]
* 116048660: synaptic vesicle glycoprotein 2B-like isoform X1 [K06258]
* sv2ca (116056777): synaptic vesicle glycoprotein 2Ca [K06258]
* sv2ba (116057236): synaptic vesicle glycoprotein 2Ba [K06258]
* sv2 (116062051): synaptic vesicle glycoprotein 2B [K06258]
* 116062897: synaptic vesicle glycoprotein 2C-like [K06258]
* cd36 (116060205): platelet glycoprotein 4 [K06259]
* gp1bb (116054462): platelet glycoprotein Ib beta chain [K06262]
* gp9 (116062061): platelet glycoprotein IX [K06263]
* dag1 (116054830): dystroglycan 1 [K06265]
* 116062071: dystroglycan 1 [K06265]
* hmmr (116052072): hyaluronan-mediated motility receptor [K06267]
* itga1 (116062924): integrin alpha-1 [K06480]
* itga2.2 (116054248): integrin alpha-2 [K06481]
* itga3b (116044260): integrin alpha-3b [K06482]
* 116055140: integrin alpha-3-like isoform X1 [K06482]
* itga4 (116037826): integrin alpha-4 [K06483]
* 116036792: integrin alpha-5-like [K06484]
* itga5 (116043745): integrin alpha-5 [K06484]
* itga6b (116037212): integrin alpha-6b [K06485]
* itga6a (116048465): integrin alpha-6 isoform X1 [K06485]
* 116052581: integrin alpha-6-like isoform X1 [K06485]
* itgav (116046614): integrin alpha-V [K06487]
* 116061369: integrin beta-3 [K06493]
* itgb3a (116063920): integrin beta-3a [K06493]
* itgb4 (116044085): integrin beta-4 isoform X2 [K06525]
* itga7 (116051345): integrin alpha-7 isoform X1 [K06583]
* itga8 (116049443): integrin alpha 8 [K06584]
* itga9 (116052030): integrin alpha 9 [K06585]
* itga10 (116049574): integrin alpha 10 [K06586]
* itga11a (116043455): integrin alpha 11 [K06587]
* 116054929: integrin alpha 11 [K06587]
* itgb5 (116053239): integrin beta 5 [K06588]
* itgb6 (116054585): integrin beta-6 isoform X1 [K06589]
* itgb8 (116066977): integrin beta-8 [K06591]
* npnta (116034388): nephronectin [K06824]
* 116067082: nephronectin [K06824]
* 116041288: collagen type IX alpha [K08131]
* col9a1a (116049870): collagen type IX alpha [K08131]
* col9a1b (116052433): collagen type IX alpha [K08131]
* col9a3 (116061980): collagen type IX alpha [K08131]
* col9a2 (116067053): collagen type IX alpha [K08131]
* sdc4 (116056457): syndecan 4 [K16338]
* 116066468: syndecan 4 [K16338]
* 116035434: thrombospondin 1 [K16857]
* thbs1b (116066182): thrombospondin 1 [K16857]
* col2a1b (116051349): collagen type II alpha [K19719]
* col2a1a (116062145): collagen type II alpha [K19719]
* fras1 (116054021): extracelluar matrix protein FRAS1 [K23379]
* frem2a (116037105): FRAS1-related extracelluar matrix protein 1/2 [K23380]
* frem1b (116039852): FRAS1-related extracelluar matrix protein 1/2 [K23380]
* frem2b (116048360): FRAS1-related extracelluar matrix protein 1/2 [K23380]
* frem1a (116060921): FRAS1-related extracelluar matrix protein 1/2 [K23380]

Name of this pathway: ECM-receptor interaction - Sander lucioperca (pikeperch)
KEGG pathway sluc04512
Class: Environmental Information Processing > Signaling molecules and interaction

The extracellular matrix (ECM) consists of a complex mixture of structural and functional macromolecules and serves an important role in tissue and organ morphogenesis and in the maintenance of cell and tissue structure and function. Specific interactions between cells and the ECM are mediated by transmembrane molecules, mainly integrins and perhaps also proteoglycans, CD36, or other cell-surface-associated components. These interactions lead to a direct or indirect control of cellular activities such as adhesion, migration, differentiation, proliferation, and apoptosis. In addition, integrins function as mechanoreceptors and provide a force-transmitting physical link between the ECM and the cytoskeleton. Integrins are a family of glycosylated, heterodimeric transmembrane adhesion receptors that consist of noncovalently bound alpha- and beta-subunits.
